FMN biosynthesis in Weissella coleopterorum

Class: Cofactor biosynthesis. Proteins placed by automatic annotation (unreviewed entries).

Sub-pathway: FMN from riboflavin (ATP route)
Step 1 of 1: riboflavin kinase (EC 2.7.1.26); FAD synthase (EC 2.7.7.2). Genes: ribF (G7084_06085, A0A6G8B1B6)
  riboflavin + ATP = FMN + ADP + H(+) [RHEA:14357]
  FMN + ATP + H(+) = FAD + diphosphate [RHEA:17237]
